Organism: Physcomitrium patens
Source: MapMan bin assignment (MapMan store resource 542)

Genes assigned to this bin (3):
- pp3c20_16950v3.1
- pp3c23_6090v3.1
- pp3c24_12530v3.1

MapMan bin: Protein biosynthesis > organelle machinery > plastidial ribosome biogenesis > large ribosomal subunit proteome > component bL19c
Identifier: 17.6.2.2.17
Parent bin: Protein biosynthesis > organelle machinery > plastidial ribosome biogenesis > large ribosomal subunit proteome
